# Cytoskeleton organisation > nuclear dynamics > nuclear movement > SUN-WIP cytoskeleton-nucleoskeleton-linker complex > inner nuclear envelope component Cter-SUN

Organism: Davidia involucrata
Source: MapMan bin assignment (PLAZA 5.0)

Genes assigned to this bin (1):
- Dinv20457

Identifier: 20.4.2.1.1
Parent bin: Cytoskeleton organisation > nuclear dynamics > nuclear movement > SUN-WIP cytoskeleton-nucleoskeleton-linker complex
